RNA biosynthesis > RNA polymerase II-dependent transcription > transcription co-activation > SAGA complex > HAT histone acetyltransferase module > component SGF29
Acer truncatum, MapMan bin assignment (PLAZA 5.0)

Identifier: 15.3.4.3.1.4
Parent bin: RNA biosynthesis > RNA polymerase II-dependent transcription > transcription co-activation > SAGA complex > HAT histone acetyltransferase module

Genes assigned to this bin (1):
- Atru.chr6.2434
